Organism: Chenopodium quinoa
Source: MapMan bin assignment (MapMan store resource 546)

Genes assigned to this bin (2):
- aur62008196-ra
- aur62030948-ra

MapMan bin: Protein homeostasis > proteolysis > serine-type peptidase activities > mitochondrion Clp-type protease complex > substrate adaptor (PDIP38-like)
Identifier: 19.4.2.8.3
Parent bin: Protein homeostasis > proteolysis > serine-type peptidase activities > mitochondrion Clp-type protease complex
